# Ubiquinone and other terpenoid-quinone biosynthesis - Colius striatus (speckled mousebird)
KEGG pathway csti00130
Organism: Colius striatus (speckled mousebird) (Eukaryotes > Animals > Birds > other Telluraves)
Derived from the reference map by orthology, which does not show that the pathway is active here.
Class: Metabolism > Metabolism of cofactors and vitamins

[Ubiquinone biosynthesis, eukaryotes, 4-hydroxybenzoate + polyprenyl-PP => ubiquinone (module M00128, partly present)]
1) 4-Hydroxybenzoate + all-trans-Polyprenyl diphosphate => 4-Hydroxy-3-polyprenylbenzoate. all-trans-Polyprenyl diphosphate + 4-Hydroxybenzoate <=> 4-Hydroxy-3-polyprenylbenzoate + Diphosphate (R05000, EC 2.5.1.39). Catalysed by 4-hydroxybenzoate polyprenyltransferase: COQ2 (104550848).
2) 4-Hydroxy-3-polyprenylbenzoate => 3,4-Dihydroxy-5-polyprenylbenzoate. 4-Hydroxy-3-polyprenylbenzoate + 2 Reduced [2Fe-2S] ferredoxin + Oxygen + 2 H+ <=> 3,4-Dihydroxy-5-polyprenylbenzoate + 2 Oxidized [2Fe-2S] ferredoxin + H2O (R08770, EC 1.14.15.45). Catalysed by 4-hydroxy-3-polyprenylbenzoate 5-hydroxylase / 2-methoxy-6-polyprenylphenol 4-hydroxylase: COQ6 (104550854).
3) 3,4-Dihydroxy-5-polyprenylbenzoate => 3-Methoxy-4-hydroxy-5-polyprenylbenzoate. Reaction R08771. No gene is listed for this step.
4) 3-Methoxy-4-hydroxy-5-polyprenylbenzoate => 2-Polyprenyl-6-methoxyphenol. 3-Methoxy-4-hydroxy-5-polyprenylbenzoate <=> 2-Polyprenyl-6-methoxyphenol + CO2 (R08772, EC 4.1.1.130). Catalysed by 4-hydroxy-3-methoxy-5-polyprenylbenzoate decarboxylase: COQ4 (104560861).
5) 2-Polyprenyl-6-methoxyphenol => 2-Methoxy-6-all-trans-polyprenyl-1,4-benzoquinol. 2-Polyprenyl-6-methoxyphenol + 2 Reduced [2Fe-2S] ferredoxin + Oxygen + 2 H+ <=> 2-Methoxy-6-all-trans-polyprenyl-1,4-benzoquinol + 2 Oxidized [2Fe-2S] ferredoxin + H2O (R13426, EC 1.14.15.46). Catalysed by 4-hydroxy-3-polyprenylbenzoate 5-hydroxylase / 2-methoxy-6-polyprenylphenol 4-hydroxylase: COQ6.
6) 2-Methoxy-6-all-trans-polyprenyl-1,4-benzoquinol => 5-Methoxy-2-methyl-3-(all-trans-polyprenyl)benzene-1,4-diol. S-Adenosyl-L-methionine + 2-Methoxy-6-all-trans-polyprenyl-1,4-benzoquinol <=> S-Adenosyl-L-homocysteine + 5-Methoxy-2-methyl-3-(all-trans-polyprenyl)benzene-1,4-diol (R09737, EC 2.1.1.201). Catalysed by 2-methoxy-6-polyprenyl-1,4-benzoquinol methylase: COQ5 (104550884).
7) 5-Methoxy-2-methyl-3-(all-trans-polyprenyl)benzene-1,4-diol <=> 2-Polyprenyl-3-methyl-6-methoxy-1,4-benzoquinone. Reaction R13456. No gene is listed for this step.
8) 2-Polyprenyl-3-methyl-6-methoxy-1,4-benzoquinone => 2-Polyprenyl-3-methyl-5-hydroxy-6-methoxy-1,4-benzoquinone. 2-Polyprenyl-3-methyl-6-methoxy-1,4-benzoquinone + NADH + Oxygen <=> 2-Polyprenyl-3-methyl-5-hydroxy-6-methoxy-1,4-benzoquinone + NAD+ + H2O (R13408, EC 1.14.13.253). Catalysed by 3-demethoxyubiquinone 3-hydroxylase (NADH): COQ7 (104549714).
9) 2-Polyprenyl-3-methyl-5-hydroxy-6-methoxy-1,4-benzoquinone <=> Ubiquinone. Reaction R08781. No gene is listed for this step.

[Further reactions]
- 5-Methoxy-2-methyl-3-(all-trans-polyprenyl)benzene-1,4-diol => 3-Demethylubiquinol. 5-Methoxy-2-methyl-3-(all-trans-polyprenyl)benzene-1,4-diol + Reduced acceptor + Oxygen <=> 3-Demethylubiquinol + Acceptor + H2O (R12067, EC 1.14.99.60). Catalysed by 3-demethoxyubiquinol 3-hydroxylase: COQ7.
- Vitamin K1 epoxide => Phylloquinone. Phylloquinone + Oxidized dithiothreitol + H2O <=> Vitamin K1 epoxide + Dithiothreitol (R03511, EC 1.17.4.4). Catalysed by vitamin-K-epoxide reductase (warfarin-sensitive): VKORC1L1 (104562308).
- Links 2-Polyprenyl-3-methyl-6-methoxy-1,4-benzoquinone and 2-Polyprenyl-3-methyl-5-hydroxy-6-methoxy-1,4-benzoquinone. 2-Polyprenyl-3-methyl-6-methoxy-1,4-benzoquinone + Reduced acceptor + Oxygen <=> 2-Polyprenyl-3-methyl-5-hydroxy-6-methoxy-1,4-benzoquinone + Acceptor + H2O (R08775, EC 1.14.13.-). Catalysed by 3-demethoxyubiquinol 3-hydroxylase: COQ7.
- 2,3-Epoxymenaquinone => Menaquinone. 2,3-Epoxymenaquinone + Dithiothreitol <=> Menaquinone + Oxidized dithiothreitol + H2O (R09992, EC 1.17.4.4). Catalysed by vitamin-K-epoxide reductase (warfarin-sensitive): VKORC1L1.
- L-Tyrosine => 3-(4-Hydroxyphenyl)pyruvate. L-Tyrosine + 2-Oxoglutarate <=> 3-(4-Hydroxyphenyl)pyruvate + L-Glutamate (R00734, EC 2.6.1.5). Catalysed by tyrosine aminotransferase: TAT (104552865).
- 3-(4-Hydroxyphenyl)pyruvate => Homogentisate. 3-(4-Hydroxyphenyl)pyruvate + Oxygen <=> Homogentisate + CO2 (R02521, EC 1.13.11.27). Catalysed by 4-hydroxyphenylpyruvate dioxygenase: HPD (104558266).
- 2-Polyprenyl-6-methoxyphenol + Oxygen <=> 2-Polyprenyl-6-methoxy-1,4-benzoquinone + H2O (R08773, EC 1.14.13.-). Catalysed by 4-hydroxy-3-polyprenylbenzoate 5-hydroxylase / 2-methoxy-6-polyprenylphenol 4-hydroxylase: COQ6.
- 2-Polyprenyl-6-methoxy-1,4-benzoquinone + S-Adenosyl-L-methionine <=> 2-Polyprenyl-3-methyl-6-methoxy-1,4-benzoquinone + S-Adenosyl-L-homocysteine (R08774). Catalysed by 2-methoxy-6-polyprenyl-1,4-benzoquinol methylase: COQ5.
